AGORA2 Klebsiella sp OBRC7: Lipopolysaccharide biosynthesis
Organism: Klebsiella sp OBRC7
30 reactions and 20 genes.
Reactions are grouped by the subsystem they have in other AGORA2 strains.

reaction | equation | compartment | EC | gene rule | PMID
3-deoxy-D-manno-octulosonic-acid 8-phosphate synthease, reversible | D-Arabinose 5-phosphate + H2O + Phosphoenolpyruvate ⇌ 3-Deoxy-D-manno-octulosonate 8-phosphate + phosphate | cytoplasm | 2.5.1.55 | HMPREF1144_RS05520 | -
3-deoxy-manno-octulosonate-8-phosphatase | H2O + 3-Deoxy-D-manno-octulosonate 8-phosphate → 3-Deoxy-D-manno-2-octulosonate + phosphate | cytoplasm | 3.1.3.45 | HMPREF1144_RS03885 | -
3-deoxy-manno-octulosonate cytidylyltransferase | CTP + 3-Deoxy-D-manno-2-octulosonate → CMP-3-deoxy-D-manno-octulosonate + Diphosphate | cytoplasm | 2.7.7.38 | HMPREF1144_RS14980 | -
3-deoxy-D-manno-octulosonic acid transferase | CMP-3-deoxy-D-manno-octulosonate + KDO-lipid IV(A) ⇌ CMP + H+ + KDO(2)-lipid IV(A) | cytoplasm | 2.4.99.13 | HMPREF1144_RS10655 | -
Endotoxin Synthesis (lauroyl transferase) | Dodecanoyl-ACP (n-C12:0ACP) + KDO(2)-lipid IV(A) → acyl carrier protein + KDO(2)-lipid IV(A) with laurate | cytoplasm | 2.3.1.- | HMPREF1144_RS16995 or HMPREF1144_RS04835 or HMPREF1144_RS16635 | -
Endotoxin Synthesis (myristoyl transferase) | KDO(2)-lipid IV(A) with laurate + Myristoyl-ACP (n-C14:0ACP) → acyl carrier protein + KDO(2)-lipid (A) | cytoplasm | 2.3.1.- | - | -
heptosyltransferase I (LPS core synthesis) | ADP-L-glycero-D-manno-heptose + KDO(2)-lipid (A) → ADP + H+ + heptosyl-kdo2-lipidA | cytoplasm | 2.4.1.- | HMPREF1144_RS10700 | -
heptosyltransferase II (LPS core synthesis) | ADP-L-glycero-D-manno-heptose + heptosyl-kdo2-lipidA → ADP + H+ + heptosyl-heptosyl-kdo2-lipidA | cytoplasm | 2.4.1.- | HMPREF1144_RS10705 | -
LPS heptose kinase I (LPS core synthesis) | ATP + heptosyl-heptosyl-kdo2-lipidA → ADP + H+ + phospho-heptosyl-heptosyl-kdo2-lipidA | cytoplasm | 2.7.1.166 | - | -
heptosyltransferase III (LPS core synthesis) | ADP-L-glycero-D-manno-heptose + phospho-heptosyl-heptosyl-kdo2-lipidA → ADP + H+ + heptosyl-phospho-heptosyl-heptosyl-kdo2-lipidA | cytoplasm | 2.4.1.- | HMPREF1144_RS10675 | -
LPS heptose kinase II (LPS core synthesis) | ATP + heptosyl-phospho-heptosyl-heptosyl-kdo2-lipidA → ADP + H+ + phospho-heptosyl-phospho-heptosyl-heptosyl-kdo2-lipidA | cytoplasm | 2.7.1.167 | - | -
3-deoxy-D-manno-octulosonic acid transferase III (LPS core biosynthesis) | CMP-3-deoxy-D-manno-octulosonate + phospho-heptosyl-phospho-heptosyl-heptosyl-kdo2-lipidA → CMP + H+ + kdo-phospho-heptosyl-phospho-heptosyl-heptosyl-kdo2-lipidA | cytoplasm | 2.4.99.12 | HMPREF1144_RS10695 | -
rhamnosyltransferase I (LPS core biosynthesis) | dTDP-L-rhamnose + kdo-phospho-heptosyl-phospho-heptosyl-heptosyl-kdo2-lipidA → dTDP + H+ + inner core oligosaccharide lipid A (E coli) | cytoplasm | 2.4.1.- | - | -
glucosyltransferase I (LPS core synthesis) | inner core oligosaccharide lipid A (E coli) + UDPglucose → glucosyl-inner core oligosaccharide lipid A + H+ + UDP | cytoplasm | 2.4.1.- | HMPREF1144_RS10670 | -
galactosyltransferase I (LPS core synthesis) | glucosyl-inner core oligosaccharide lipid A + UDPglucose → galactosyl-glucosyl-inner core oligosaccharide lipid A + H+ + UDP | cytoplasm | 2.4.1.- | - | -
glucosyltransferase II (LPS core synthesis) | galactosyl-glucosyl-inner core oligosaccharide lipid A + UDPglucose → glucosyl-galactosyl-glucosyl-inner core oligosaccharide lipid A + H+ + UDP | cytoplasm | 2.4.1.- | - | -
glucosyltransferase III (LPS core synthesis) | glucosyl-galactosyl-glucosyl-inner core oligosaccharide lipid A + UDPglucose → glucosyl-glucosyl-galactosyl-glucosyl-inner core oligosaccharide lipid A + H+ + UDP | cytoplasm | 2.4.1.- | - | -
heptosyltransferase IV (LPS core synthesis) | ADP-L-glycero-D-manno-heptose + glucosyl-glucosyl-galactosyl-glucosyl-inner core oligosaccharide lipid A → ADP + core oligosaccharide lipid A + H+ | cytoplasm | 2.4.1.56 | - | -
3-deoxy-D-manno-octulosonic acid transferase | CMP-3-deoxy-D-manno-octulosonate + 2,3,23-Tetrakis(beta-hydroxymyristoyl)-D-glucosaminyl-1,6-beta-D-glucosamine 1,4-bisphosphate → CMP + H+ + KDO-lipid IV(A) | cytoplasm | 2.4.99.12 | HMPREF1144_RS10655 | -
sedoheptulose 7-phosphate isomerase (reversible) | Sedoheptulose 7-phosphate ⇌ D-Glycero-D-manno-heptose 7-phosphate | cytoplasm | 5.3.1.- | - | -
D-glycero-D-manno-heptose 7-phosphate kinase | ATP + D-Glycero-D-manno-heptose 7-phosphate → ADP + D-Glycero-D-manno-heptose 1,7-bisphosphate + H+ | cytoplasm | 2.7.1.167, 2.7.7.70 | - | -
D-glycero-D-manno-heptose 1,7-bisphosphate phosphatase | D-Glycero-D-manno-heptose 1,7-bisphosphate + H2O → D-Glycero-D-manno-heptose 1-phosphate + phosphate | cytoplasm | 3.1.3.82, 3.1.3.83 | HMPREF1144_RS27200 | -
D-glycero-D-manno-hepose 1-phosphate adenyltransferase | ATP + D-Glycero-D-manno-heptose 1-phosphate + H+ → ADP-D-glycero-D-manno-heptose + Diphosphate | cytoplasm | 2.7.1.167, 2.7.7.70 | - | -
ADP-D-glycero-D-manno-heptose epimerase | ADP-D-glycero-D-manno-heptose → ADP-L-glycero-D-manno-heptose | cytoplasm | 5.1.3.20 | HMPREF1144_RS10710 | -
dTDP-4-dehydrorhamnose reductase, reversible | dTDP-4-dehydro-6-deoxy-L-mannose(2-) + H+ + NADPH ⇌ dTDP-L-rhamnose + NADP+ | cytoplasm | 1.1.1.133 | - | -
UDP-3-O-acetylglucosamine deacetylase | H2O + UDP-3-O-(3-hydroxytetradecanoyl)-N-acetylglucosamine → Acetate + UDP-3-O-(3-hydroxytetradecanoyl)-D-glucosamine | cytoplasm | 3.5.1.108 | HMPREF1144_RS28830 or HMPREF1144_RS26605 | -
UDP-3-O-(3-hydroxymyristoyl)glucosamine acyltransferase | (R)-3-Hydroxytetradecanoyl-[acyl-carrier protein] + UDP-3-O-(3-hydroxytetradecanoyl)-D-glucosamine → acyl carrier protein + H+ + UDP-2,3-bis(3-hydroxytetradecanoyl)glucosamine | cytoplasm | 2.3.1.191 | HMPREF1144_RS27090 | -
Lipid A disaccaride synthase | 2,3-Bis(3-hydroxytetradecanoyl)-beta-D-glucosaminyl 1-phosphate + UDP-2,3-bis(3-hydroxytetradecanoyl)glucosamine → H+ + Lipid A Disaccharide + UDP | cytoplasm | 2.4.1.182 | HMPREF1144_RS27105 | -
Tetraacyldisaccharide 4kinase | ATP + Lipid A Disaccharide → ADP + H+ + 2,3,23-Tetrakis(beta-hydroxymyristoyl)-D-glucosaminyl-1,6-beta-D-glucosamine 1,4-bisphosphate | cytoplasm | 2.7.1.130 | HMPREF1144_RS14995 | -
UDP-sugar hydrolase | H2O + UDP-2,3-bis(3-hydroxytetradecanoyl)glucosamine → 2 H+ + 2,3-Bis(3-hydroxytetradecanoyl)-beta-D-glucosaminyl 1-phosphate + UMP | cytoplasm | 3.6.1.45 | HMPREF1144_RS09805 | -